Organism: Cucurbita maxima. Proteins placed by automatic annotation (unreviewed entries).

Sub-pathway: 4-methyl-5-(2-phosphoethyl)-thiazole from 5-(2-hydroxyethyl)-4-methylthiazole
Step 1 of 1: hydroxyethylthiazole kinase (EC 2.7.1.50). Genes: LOC111473194 (A0A6J1IBK3)
  5-(2-hydroxyethyl)-4-methylthiazole + ATP = 4-methyl-5-(2-phosphooxyethyl)-thiazole + ADP + H(+) [RHEA:24212]

Sub-pathway: thiamine diphosphate from thiamine
Step 1 of 1: thiamine diphosphokinase (EC 2.7.6.2). Genes: LOC111488361 (A0A6J1JRW1), LOC111497866 (A0A6J1KV43)
  thiamine + ATP = thiamine diphosphate + AMP + H(+) [RHEA:11576]

Sub-pathway: thiamine phosphate from 4-amino-2-methyl-5-diphosphomethylpyrimidine and 4-methyl-5-(2-phosphoethyl)-thiazole
Step 1 of 1: thiamine phosphate synthase (EC 2.5.1.3); hydroxymethylpyrimidine kinase (EC 2.7.1.49). Genes: LOC111492599 (A0A6J1K5X2)
  4-methyl-5-(2-phosphooxyethyl)-thiazole + 4-amino-2-methyl-5-(diphosphooxymethyl)pyrimidine + H(+) = thiamine phosphate + diphosphate [RHEA:22328]
  2-(2-carboxy-4-methylthiazol-5-yl)ethyl phosphate + 4-amino-2-methyl-5-(diphosphooxymethyl)pyrimidine + 2 H(+) = thiamine phosphate + CO2 + diphosphate [RHEA:47848]
  2-[(2R,5Z)-2-carboxy-4-methylthiazol-5(2H)-ylidene]ethyl phosphate + 4-amino-2-methyl-5-(diphosphooxymethyl)pyrimidine + 2 H(+) = thiamine phosphate + CO2 + diphosphate [RHEA:47844]
  4-amino-5-hydroxymethyl-2-methylpyrimidine + ATP = 4-amino-2-methyl-5-(phosphooxymethyl)pyrimidine + ADP + H(+) [RHEA:23096]

Pathway: thiamine diphosphate biosynthesis (cofactor biosynthesis) in Cucurbita maxima.
